DNA damage response > homologous recombination repair (HR)
Glycine max, MapMan bin assignment (MapMan store resource 533)

Identifier: 14.3
Parent bin: DNA damage response
Child terms with annotated genes: DNA damage response > homologous recombination repair (HR) > BRCC regulatory holo-complex (16); DNA damage response > homologous recombination repair (HR) > exonuclease (EXO1) (3); DNA damage response > homologous recombination repair (HR) > repair factor (MDC1) (5); DNA damage response > homologous recombination repair (HR) > Smc5-Smc6 complex (14); DNA damage response > homologous recombination repair (HR) > ssDNA endonuclease (COM1/SAE2) (2); DNA damage response > homologous recombination repair (HR) > single-strand annealing (SSA) pathway (4)

DNA damage response > homologous recombination repair (HR) > BRCC regulatory holo-complex (16):
glyma.03g047200, LOC100306420, LOC100527612, LOC100781761, LOC100784883, LOC100784991, LOC100789372, LOC100794341, LOC100797849, LOC100798241, LOC100803849, LOC100804958, LOC100812213, LOC100814793, LOC100817519, LOC100820307

DNA damage response > homologous recombination repair (HR) > exonuclease (EXO1) (3):
LOC100798062, LOC100801178, LOC100817932

DNA damage response > homologous recombination repair (HR) > repair factor (MDC1) (5):
- LOC100776211 (uncharacterized LOC100776211)
- LOC100776747 (uncharacterized LOC100776747)
- LOC100817763 (uncharacterized LOC100817763)
- LOC102659913 (uncharacterized LOC102659913)
- LOC102667761 (uncharacterized LOC102667761)

DNA damage response > homologous recombination repair (HR) > Smc5-Smc6 complex (14):
LOC100804513, LOC100816916, LOC100803479, LOC100799607, LOC100811664, LOC100798069, LOC732620, LOC100781485, LOC100792117, LOC100817716, LOC100813502, LOC100804379, LOC100800997, LOC100778678

DNA damage response > homologous recombination repair (HR) > ssDNA endonuclease (COM1/SAE2) (2):
LOC100797086, LOC100801184

DNA damage response > homologous recombination repair (HR) > single-strand annealing (SSA) pathway (4):
- LOC100780427 (DNA repair protein RAD51 homolog 4-like)
- LOC100807727 (DNA repair protein XRCC2 homolog)
- LOC100818578 (DNA repair protein XRCC2 homolog)
- LOC100789073 (DNA repair protein RAD51 homolog 2)
